Urate degradation in Halalkalibacter okhensis

Class: Purine metabolism. Proteins placed by automatic annotation (unreviewed entries).

Sub-pathway: (S)-allantoin from urate
Step 3 of 3: 2-oxo-4-hydroxy-4-carboxy-5-ureidoimidazoline decarboxylase (EC 4.1.1.97); hydroxyisourate hydrolase (EC 3.5.2.17). Genes: LQ50_03900 (A0A0B0IJE0)
  5-hydroxy-2-oxo-4-ureido-2,5-dihydro-1H-imidazole-5-carboxylate + H(+) = (S)-allantoin + CO2 [RHEA:26301]
  5-hydroxyisourate + H2O = 5-hydroxy-2-oxo-4-ureido-2,5-dihydro-1H-imidazole-5-carboxylate + H(+) [RHEA:23736]
